A KEGG organism pathway
Organism: Capnocytophaga ochracea (Prokaryotes > Bacteria > Bacteroidota > Capnocytophaga)
Genes are placed on KEGG's reference pathway by orthology. The organism may not use every step.
Only part of this genome's gene assignments is listed here.

[Reaction sequence 1 (genes listed for only part of it)]
(1) UDP-N-acetyl-alpha-D-glucosamine => UDP-3-O-(3-hydroxytetradecanoyl)-N-acetylglucosamine. (3R)-3-Hydroxytetradecanoyl-[acyl-carrier protein] + UDP-N-acetyl-alpha-D-glucosamine <=> Acyl-carrier protein + UDP-3-O-(3-hydroxytetradecanoyl)-N-acetylglucosamine (R04567, EC 2.3.1.129). Catalysed by UDP-N-acetylglucosamine acyltransferase: Coch_1757.
(2) UDP-3-O-(3-hydroxytetradecanoyl)-N-acetylglucosamine => UDP-3-O-(3-hydroxytetradecanoyl)-D-glucosamine. UDP-3-O-(3-hydroxytetradecanoyl)-N-acetylglucosamine + H2O <=> UDP-3-O-(3-hydroxytetradecanoyl)-D-glucosamine + Acetate (R04587, EC 3.5.1.108). Catalysed by UDP-3-O-[3-hydroxymyristoyl] N-acetylglucosamine deacetylase / 3-hydroxyacyl-[acyl-carrier-protein] dehydratase: Coch_1756.
(3) UDP-3-O-(3-hydroxytetradecanoyl)-D-glucosamine => UDP-2,3-bis(3-hydroxytetradecanoyl)glucosamine. Reaction R04550.
(4) UDP-2,3-bis(3-hydroxytetradecanoyl)glucosamine => Lipid X. UDP-2,3-bis(3-hydroxytetradecanoyl)glucosamine + H2O <=> UMP + Lipid X (R04549, EC 3.6.1.54). Catalysed by UDP-2,3-diacylglucosamine hydrolase: Coch_0614.
(5) UDP-2,3-bis(3-hydroxytetradecanoyl)glucosamine + Lipid X => Lipid A disaccharide. UDP-2,3-bis(3-hydroxytetradecanoyl)glucosamine + Lipid X <=> UDP + Lipid A disaccharide (R04606, EC 2.4.1.182). Catalysed by lipid-A-disaccharide synthase: Coch_2192.
(6) Lipid A disaccharide => 2,3,2'3'-Tetrakis(3-hydroxytetradecanoyl)-D-glucosaminyl-1,6-beta-D-glucosamine 1,4'-bisphosphate. ATP + Lipid A disaccharide <=> ADP + 2,3,2'3'-Tetrakis(3-hydroxytetradecanoyl)-D-glucosaminyl-1,6-beta-D-glucosamine 1,4'-bisphosphate (R04657, EC 2.7.1.130). Catalysed by tetraacyldisaccharide 4'-kinase: Coch_0181.
(7) 2,3,2'3'-Tetrakis(3-hydroxytetradecanoyl)-D-glucosaminyl-1,6-beta-D-glucosamine 1,4'-bisphosphate => 3-Deoxy-D-manno-octulosonyl-lipid IV(A). 2,3,2'3'-Tetrakis(3-hydroxytetradecanoyl)-D-glucosaminyl-1,6-beta-D-glucosamine 1,4'-bisphosphate + CMP-3-deoxy-D-manno-octulosonate <=> 3-Deoxy-D-manno-octulosonyl-lipid IV(A) + CMP (R04658, EC 2.4.99.12). Catalysed by 3-deoxy-D-manno-octulosonic-acid transferase: Coch_0689.
(8) 3-Deoxy-D-manno-octulosonyl-lipid IV(A) => KDO2-lipid IVA. 3-Deoxy-D-manno-octulosonyl-lipid IV(A) + CMP-3-deoxy-D-manno-octulosonate <=> KDO2-lipid IVA + CMP (R05074, EC 2.4.99.13). Catalysed by 3-deoxy-D-manno-octulosonic-acid transferase: Coch_0689.
(9) KDO2-lipid IVA => Lauroyl-KDO2-lipid IV(A). Dodecanoyl-[acyl-carrier protein] + KDO2-lipid IVA <=> Lauroyl-KDO2-lipid IV(A) + Acyl-carrier protein (R05146, EC 2.3.1.241). Catalysed by Kdo2-lipid IVA lauroyltransferase/acyltransferase: Coch_0299.
(10) Lauroyl-KDO2-lipid IV(A) => KDO2-lipid A. Reaction R05075.

[Further reactions]
  Octadecanoyl-[acyl-carrier protein] + H. pylori KDO2-lipid IVA <=> Stearoyl-KDO2-lipid IVA + Acyl-carrier protein (R12193, EC 2.3.1.-). Catalysed by Kdo2-lipid IVA lauroyltransferase/acyltransferase: Coch_0299.
  3-Deoxy-D-manno-octulosonyl-lipid IV(A) + CMP-3-deoxy-D-manno-octulosonate <=> Di[3-deoxy-D-manno-octulosonyl]-lipid IV(A) + CMP (R06285, EC 2.4.99.13). Catalysed by 3-deoxy-D-manno-octulosonic-acid transferase: Coch_0689.

The pathway described above: Lipopolysaccharide biosynthesis - Capnocytophaga ochracea
KEGG pathway coc00540
Class: Metabolism > Glycan biosynthesis and metabolism
